EMBL GEMs Algoriphagus terrigena DSM 22685: Nucleotide Metabolism
Organism: Algoriphagus terrigena DSM 22685
3 reactions and 3 genes.
The model file names no subsystems; reactions are grouped by the subsystem or pathway that their identifiers have in BiGG, VMH, KEGG or MetaCyc, so a group may be only a fragment of its pathway.

1. Adenylate kinase (Inorganic triphosphate), EC 2.7.4.3
   AMP + Inorganic triphosphate ⇌ ADP + Diphosphate  (cytosol)
   Genes: WP_026966393.1

2. CMP deaminase, EC 3.5.4.12
   CMP + H+ + H2O → Ammonium + UMP  (cytosol)
   Genes: WP_026969907.1

3. CTP synthase  NH3, EC 6.3.4.2
   ATP + Ammonium + UTP → ADP + CTP + 2 H+ + Phosphate  (cytosol)
   Genes: WP_026969439.1

Genes: WP_026966393.1, WP_026969907.1, WP_026969439.1